One subsystem of Lelliottia_amnigena_S20_bc20_testmultiplegenomes (TheMEMOLab/SalmonMicrobialGenomeAtlas_SMGA), a genome-scale metabolic model of Lelliottia amnigena: 10 reactions and 32 genes.

1. galactonate dehydratase, EC 4.2.1.140, 4.2.1.6
   D-Galactonate => 2-Dehydro-3-deoxy-D-galactonate + H2O  (cytosol)
   Genes: Lelliottia_amnigena_S20_bc20__testmultiplegenomes.RAST.CDS.4298 or Lelliottia_amnigena_S20_bc20__testmultiplegenomes.RAST.CDS.4297

2. 2-dehydro-3-deoxygalactonokinase, EC 2.7.1.178, 2.7.1.58
   2-Dehydro-3-deoxy-D-galactonate + ATP => 2-Dehydro-3-deoxy-D-galactonate 6-phosphate + ADP + H+  (cytosol)
   Genes: Lelliottia_amnigena_S20_bc20__testmultiplegenomes.RAST.CDS.4294 or Lelliottia_amnigena_S20_bc20__testmultiplegenomes.RAST.CDS.4293 or Lelliottia_amnigena_S20_bc20__testmultiplegenomes.RAST.CDS.4295

3. 2-dehydro-3-deoxy-6-phosphogalactonate aldolase, EC 4.1.2.21, 4.1.2.55
   2-Dehydro-3-deoxy-D-galactonate 6-phosphate <=> Glyceraldehyde 3-phosphate + Pyruvate  (cytosol)
   Genes: Lelliottia_amnigena_S20_bc20__testmultiplegenomes.RAST.CDS.4296

4. Tagatose-bisphosphate aldolase, EC 4.1.2.40
   D-Tagatose 1,6-biphosphate <=> Dihydroxyacetone phosphate + Glyceraldehyde 3-phosphate  (cytosol)
   Genes: Lelliottia_amnigena_S20_bc20__testmultiplegenomes.RAST.CDS.3244 or (Lelliottia_amnigena_S20_bc20__testmultiplegenomes.RAST.CDS.3251 or Lelliottia_amnigena_S20_bc20__testmultiplegenomes.RAST.CDS.3250)

5. b-galactosidase, EC 3.2.1.108, 3.2.1.23
   H2O + Lactose => D-Galactose + D-glucose  (cytosol)
   Genes: Lelliottia_amnigena_S20_bc20__testmultiplegenomes.RAST.CDS.143 or Lelliottia_amnigena_S20_bc20__testmultiplegenomes.RAST.CDS.142 or Lelliottia_amnigena_S20_bc20__testmultiplegenomes.RAST.CDS.144 or Lelliottia_amnigena_S20_bc20__testmultiplegenomes.RAST.CDS.141

6. Galactokinase
   ATP + D-Galactose => ADP + D-galactopyranose 1-phosphate + H+  (cytosol)
   Genes: Lelliottia_amnigena_S20_bc20__testmultiplegenomes.RAST.CDS.8002 or Lelliottia_amnigena_S20_bc20__testmultiplegenomes.RAST.CDS.8001 or Lelliottia_amnigena_S20_bc20__testmultiplegenomes.RAST.CDS.8000

7. Galactose-1-Phosphate Uridylyltransferase, EC 2.7.7.10, 2.7.7.64
   D-galactopyranose 1-phosphate + H+ + UTP <=> Diphosphate + UDP-D-galactose(2-)  (cytosol)
   Genes: Lelliottia_amnigena_S20_bc20__testmultiplegenomes.RAST.CDS.7998 or Lelliottia_amnigena_S20_bc20__testmultiplegenomes.RAST.CDS.7999 or Lelliottia_amnigena_S20_bc20__testmultiplegenomes.RAST.CDS.7997

8. UDPglucose 4-Epimerase, EC 5.1.3.2
   UDPglucose <=> UDP-D-galactose(2-)  (cytosol)
   Genes: Lelliottia_amnigena_S20_bc20__testmultiplegenomes.RAST.CDS.6304 or Lelliottia_amnigena_S20_bc20__testmultiplegenomes.RAST.CDS.7993 or Lelliottia_amnigena_S20_bc20__testmultiplegenomes.RAST.CDS.7994 or Lelliottia_amnigena_S20_bc20__testmultiplegenomes.RAST.CDS.7995 or Lelliottia_amnigena_S20_bc20__testmultiplegenomes.RAST.CDS.7996 or Lelliottia_amnigena_S20_bc20__testmultiplegenomes.RAST.CDS.6305

9. UDPglucose-Hexose-1-Phosphate Uridylyltransferase, EC 2.7.7.12
   D-galactopyranose 1-phosphate + UDPglucose <=> D-Glucose 1-phosphate + UDP-D-galactose(2-)  (cytosol)
   Genes: Lelliottia_amnigena_S20_bc20__testmultiplegenomes.RAST.CDS.7998 or Lelliottia_amnigena_S20_bc20__testmultiplegenomes.RAST.CDS.7999 or Lelliottia_amnigena_S20_bc20__testmultiplegenomes.RAST.CDS.7997

10. UTP-Glucose-1-Phosphate Uridylyltransferase
   D-Glucose 1-phosphate + H+ + UTP <=> Diphosphate + UDPglucose  (cytosol)
   Genes: Lelliottia_amnigena_S20_bc20__testmultiplegenomes.RAST.CDS.529 or Lelliottia_amnigena_S20_bc20__testmultiplegenomes.RAST.CDS.528 or Lelliottia_amnigena_S20_bc20__testmultiplegenomes.RAST.CDS.1543 or Lelliottia_amnigena_S20_bc20__testmultiplegenomes.RAST.CDS.1542 or Lelliottia_amnigena_S20_bc20__testmultiplegenomes.RAST.CDS.530 or Lelliottia_amnigena_S20_bc20__testmultiplegenomes.RAST.CDS.1541 or Lelliottia_amnigena_S20_bc20__testmultiplegenomes.RAST.CDS.1544

Subsystem: Galactose metabolism